L-lysine biosynthesis via AAA pathway in Hanseniaspora osmophila

Class: Amino-acid biosynthesis. Proteins placed by automatic annotation (unreviewed entries).

Sub-pathway: L-alpha-aminoadipate from 2-oxoglutarate
Step 1 of 5: homocitrate synthase (EC 2.3.3.14). Genes: AWRI3579_g2908 (A0A1E5RAQ6)
  acetyl-CoA + 2-oxoglutarate + H2O = (2R)-homocitrate + CoA + H(+) [RHEA:12929]
Step 3 of 5: homoaconitate hydratase (EC 4.2.1.36). Genes: AWRI3579_g3217 (A0A1E5R7J5)
  (2R,3S)-homoisocitrate = cis-homoaconitate + H2O [RHEA:15485]

Sub-pathway: L-lysine from L-alpha-aminoadipate (fungal route)
Step 1 of 3: L-aminoadipate-semialdehyde dehydrogenase (EC 1.2.1.31); L-2-aminoadipate reductase (EC 1.2.1.95). Genes: AWRI3579_g2807 (A0A1E5RBP3)
  (S)-2-amino-6-oxohexanoate + NAD(+) + H2O = L-2-aminoadipate + NADH + 2 H(+) [RHEA:12308]
  (S)-2-amino-6-oxohexanoate + NADP(+) + H2O = L-2-aminoadipate + NADPH + 2 H(+) [RHEA:12304]
  (S)-2-amino-6-oxohexanoate + AMP + diphosphate + NADP(+) = L-2-aminoadipate + NADPH + ATP + H(+) [RHEA:46936]
Step 3 of 3: saccharopine dehydrogenase (NAD(+), L-lysine-forming) (EC 1.5.1.7). Genes: AWRI3579_g2466 (A0A1E5RBI9)
  L-saccharopine + NAD(+) + H2O = L-lysine + 2-oxoglutarate + NADH + H(+) [RHEA:12440]
